Aminobenzoate degradation - Polynucleobacter tropicus
KEGG pathway ptrp00627
Organism: Polynucleobacter tropicus (Prokaryotes > Bacteria > Betaproteobacteria > Polynucleobacter)
Genes are placed on KEGG's reference pathway by orthology. The organism may not use every step.
Class: Metabolism > Xenobiotics biodegradation and metabolism

Reactions
  Crotonoyl-CoA => (S)-3-Hydroxybutanoyl-CoA. (S)-3-Hydroxybutanoyl-CoA <=> Crotonoyl-CoA + H2O (R03026, EC 4.2.1.17). Catalysed by enoyl-CoA hydratase: DCO17_00790.
  3-Hydroxyaminophenol <=> Aminohydroquinone (R06988, EC 5.4.4.3). Catalysed by 3-(hydroxyamino)phenol mutase: glnA (DCO17_06365).
  3-Hydroxyaminophenol <=> 4-Aminocatechol (R09284, EC 5.4.4.3). Catalysed by 3-(hydroxyamino)phenol mutase: glnA.
